Organism: Globicatella sulfidifaciens DSM 15739. Proteins placed by automatic annotation (unreviewed entries).

Sub-pathway: CTP from cytidine
Step 1 of 3: uridine/cytidine kinase (EC 2.7.1.48). Genes: udk (SAMN02746011_00510, A0A1T4K1F3)
  cytidine + ATP = CMP + ADP + H(+) [RHEA:24674]
  uridine + ATP = UMP + ADP + H(+) [RHEA:16825]

Pathway: CTP biosynthesis via salvage pathway (pyrimidine metabolism) in Globicatella sulfidifaciens DSM 15739.
